Organism: Paenibacillus sambharensis. Proteins placed by automatic annotation (unreviewed entries).

Member: dTDP-4-dehydrorhamnose 3,5-epimerase (EC 5.1.3.13). Genes: rfbC (DNH61_07705, A0A2W1L8A1), rfbC (DNH61_00895, A0A2W1LCF7)
  dTDP-4-dehydro-6-deoxy-alpha-D-glucose = dTDP-4-dehydro-beta-L-rhamnose [RHEA:16969]
Other members. Genes: rfbD (DNH61_07715, A0A2W1LCU1), DNH61_14765 (A0A2W1LKY1)

Pathway: dTDP-L-rhamnose biosynthesis (carbohydrate biosynthesis) in Paenibacillus sambharensis.
